LPS O-antigen biosynthesis in Endozoicomonas numazuensis

Class: Bacterial outer membrane biogenesis. Proteins placed by automatic annotation (unreviewed entries).

Member: dTDP-4-dehydrorhamnose reductase (EC 1.1.1.133). Genes: GZ78_27485 (A0A081N168), GZ78_04735 (A0A081NLG8)
  dTDP-beta-L-rhamnose + NADP(+) = dTDP-4-dehydro-beta-L-rhamnose + NADPH + H(+) [RHEA:21796]
